Organism: Phyllostachys edulis
Source: MapMan bin assignment (PLAZA 5.0)

Genes assigned to this bin (3):
- PH02Gene05730
- PH02Gene48261
- PH02Gene51407

MapMan bin: Vesicle trafficking > post-Golgi trafficking > clathrin coated vesicle (CCV) machinery > AP-4 vacuole cargo adaptor complex > large subunit epsilon (AP4E)
Identifier: 22.3.1.5.1
Parent bin: Vesicle trafficking > post-Golgi trafficking > clathrin coated vesicle (CCV) machinery > AP-4 vacuole cargo adaptor complex
